AMP biosynthesis via de novo pathway in Helicobacter hepaticus ATCC 51449

Class: Purine metabolism. Proteins placed by automatic annotation (unreviewed entries).

Sub-pathway: AMP from IMP
Step 2 of 2: adenylosuccinate lyase (EC 4.3.2.2). Genes: purB (HH_1353, Q7VGG8)
  N(6)-(1,2-dicarboxyethyl)-AMP = fumarate + AMP [RHEA:16853]
  (2S)-2-[5-amino-1-(5-phospho-beta-D-ribosyl)imidazole-4-carboxamido]succinate = 5-amino-1-(5-phospho-beta-D-ribosyl)imidazole-4-carboxamide + fumarate [RHEA:23920]
